DTDP-L-rhamnose biosynthesis in Luteimonas viscosa

Class: Carbohydrate biosynthesis. Proteins placed by automatic annotation (unreviewed entries).

Member: dTDP-4-dehydrorhamnose 3,5-epimerase (EC 5.1.3.13). Genes: rfbC (FZO89_13450, A0A5D4XT67)
  dTDP-4-dehydro-6-deoxy-alpha-D-glucose = dTDP-4-dehydro-beta-L-rhamnose [RHEA:16969]
Member: dTDP-4-dehydrorhamnose reductase (EC 1.1.1.133). Genes: rfbD (FZO89_13455, A0A5D4XRA5)
  dTDP-beta-L-rhamnose + NADP(+) = dTDP-4-dehydro-beta-L-rhamnose + NADPH + H(+) [RHEA:21796]
